Organism: Tranquillimonas alkanivorans. Proteins placed by automatic annotation (unreviewed entries).

Sub-pathway: glutathione from L-cysteine and L-glutamate
Step 2 of 2: glutathione synthase (EC 6.3.2.3). Genes: gshB (SAMN04488047_11618, A0A1I5TYS1)
  gamma-L-glutamyl-L-cysteine + glycine + ATP = glutathione + ADP + phosphate + H(+) [RHEA:13557]

Pathway: glutathione biosynthesis (sulfur metabolism) in Tranquillimonas alkanivorans.
